A KEGG organism pathway
Organism: Allomuricauda ruestringensis (Prokaryotes > Bacteria > Bacteroidota > Flagellimonas)
Genes are placed on KEGG's reference pathway by orthology. The organism may not use every step.

Reactions
* UDP-glucose <=> UDP-glucuronate. UDP-glucose + H2O + 2 NAD+ <=> UDP-glucuronate + 2 NADH + 2 H+ (R00286, EC 1.1.1.22). Catalysed by UDPglucose 6-dehydrogenase: Murru_2325.
* D-Xylulose <=> D-Xylulose 5-phosphate. ATP + D-Xylulose <=> ADP + D-Xylulose 5-phosphate (R01639, EC 2.7.1.17). Catalysed by xylulokinase: Murru_1605.
* D-Glucuronate <=> D-Fructuronate (R01482, EC 5.3.1.12). Catalysed by glucuronate isomerase: Murru_2759.
* D-Mannonate <=> 2-Dehydro-3-deoxy-D-gluconate. D-Mannonate <=> 2-Dehydro-3-deoxy-D-gluconate + H2O (R05606, EC 4.2.1.8). Catalysed by mannonate dehydratase: Murru_2758.
* D-Galacturonate <=> D-Tagaturonate (R01983, EC 5.3.1.12). Catalysed by glucuronate isomerase: Murru_2759.
* 2,5-Dioxopentanoate => 2-Oxoglutarate. 2,5-Dioxopentanoate + NADP+ + H2O <=> 2-Oxoglutarate + NADPH + H+ (R00264, EC 1.2.1.26). Catalysed by 2,5-dioxopentanoate dehydrogenase: Murru_0610.
* D-Xylose <=> D-Xylulose (R01432, EC 5.3.1.5). Catalysed by xylose isomerase: Murru_1606.
* 4-Deoxy-L-threo-hex-4-enopyranuronate <=> 5-Dehydro-4-deoxy-D-glucuronate (R13196, EC 4.2.99.25). Catalysed by unsaturated pyranuronate lyase: Murru_0701.
* D-Ribulose 5-phosphate <=> D-Xylulose 5-phosphate (R01529, EC 5.1.3.1). Catalysed by ribulose-phosphate 3-epimerase: Murru_2035.
* D-Ribulose <=> D-Ribulose 5-phosphate. ATP + D-Ribulose <=> ADP + D-Ribulose 5-phosphate (R01526, EC 2.7.1.16). Catalysed by L-ribulokinase: Murru_0599.
* L-Arabinose <=> L-Ribulose (R01761, EC 5.3.1.4). Catalysed by L-arabinose isomerase: Murru_0597.
* L-Ribulose <=> L-Ribulose 5-phosphate. ATP + L-Ribulose <=> ADP + L-Ribulose 5-phosphate (R02439, EC 2.7.1.16). Catalysed by L-ribulokinase: Murru_0599.
* L-Ribulose 5-phosphate <=> D-Xylulose 5-phosphate (R05850, EC 5.1.3.4). Catalysed by L-ribulose-5-phosphate 4-epimerase: Murru_0598.

Name of this pathway: Pentose and glucuronate interconversions - Allomuricauda ruestringensis
KEGG pathway mrs00040
Class: Metabolism > Carbohydrate metabolism
